Enterobacter cloacae DG6

Carbohydrate-active enzymes of this genome, by CAZy family (locus or protein name [GenBank protein]).
Taxonomy ID: 550
Lineage: cellular organisms; Bacteria; Pseudomonadati; Pseudomonadota; Gammaproteobacteria; Enterobacterales; Enterobacteriaceae; Enterobacter; complex; Enterobacter cloacae
Glycoside Hydrolases (GH) in 72 proteins; GlycosylTransferases (GT) in 44 proteins; Polysaccharide Lyases (PL) in 1 proteins; Carbohydrate Esterases (CE) in 5 proteins; Auxiliary Activitys (AA) in 1 proteins; Carbohydrate-Binding Modules (CBM) in 14 proteins

GH1 (6): SAMN04487932_1016 [SMF82698.1]; SAMN04487932_0909 [SMF82055.1]; SAMN04487932_1076 [SMF83070.1]; SAMN04487932_2046 [SMF86600.1]; SAMN04487932_0613 [SMF79880.1]; SAMN04487932_3400 [SMF90460.1]
GH2 (2): SAMN04487932_3040 [SMF89510.1]; SAMN04487932_0582 [SMF79739.1]
GH3 (3): SAMN04487932_3815 [SMF91560.1]; SAMN04487932_3690 [SMF91168.1]; SAMN04487932_0369 [SMF77889.1]
GH4 (4): SAMN04487932_0653 [SMF80175.1]; SAMN04487932_2989 [SMF89344.1]; SAMN04487932_3776 [SMF91444.1]; SAMN04487932_2018 [SMF86477.1]
GH5 (1): SAMN04487932_2564 [SMF88165.1]
GH8 (1): SAMN04487932_1756 [SMF85706.1]
GH13 (6): SAMN04487932_1046 [SMF82911.1]; SAMN04487932_4348 [SMF92936.1]; SAMN04487932_4193 [SMF92609.1]; SAMN04487932_2522 [SMF88082.1]; SAMN04487932_1789 [SMF85772.1]; SAMN04487932_0114 [SMF75000.1]
GH18 (1): SAMN04487932_3744 [SMF91336.1]
GH18+CBM5+CBM5 (1): SAMN04487932_3476 [SMF90612.1]
GH19 (1): SAMN04487932_0076 [SMF74466.1]
GH19+CBM73 (1): SAMN04487932_3478 [SMF90615.1]
GH20 (1): SAMN04487932_2527 [SMF88089.1]
GH23 (5): SAMN04487932_1148 [SMF83434.1]; SAMN04487932_2659 [SMF88409.1]; SAMN04487932_0682 [SMF80434.1]; SAMN04487932_3477 [SMF90613.1]; SAMN04487932_4502 [SMF93117.1]
GH23+CBM50+CBM50 (1): SAMN04487932_2875 [SMF88993.1]
GH24 (2): SAMN04487932_1743 (fragment) [SMF85657.1]; SAMN04487932_0151 [SMF75768.1]
GH28 (1): SAMN04487932_4176 [SMF92575.1]
GH31 (4): SAMN04487932_3733 [SMF91301.1]; SAMN04487932_1930 [SMF86180.1]; SAMN04487932_2108 [SMF86836.1]; SAMN04487932_3405 [SMF90471.1]
GH32 (1): SAMN04487932_4210 [SMF92643.1]
GH36 (2): SAMN04487932_1902 [SMF86093.1]; SAMN04487932_1364 [SMF84612.1]
GH37 (2): SAMN04487932_4499 [SMF93114.1]; SAMN04487932_1740 [SMF85642.1]
GH38 (2): SAMN04487932_3299 [SMF90258.1]; SAMN04487932_2518 [SMF88070.1]
GH43 (1): SAMN04487932_2767 [SMF88732.1]
GH43+CBM91 (1): SAMN04487932_2542 [SMF88123.1]
GH63 (1): SAMN04487932_0586 [SMF79762.1]
GH65 (1): SAMN04487932_4341 [SMF92926.1]
GH73 (3): SAMN04487932_3661 [SMF91106.1]; SAMN04487932_0789 [SMF81169.1]; SAMN04487932_1788 [SMF85770.1]
GH77 (1): SAMN04487932_1622 [SMF85311.1]
GH88 (1): SAMN04487932_1246 [SMF83900.1]
GH102 (1): SAMN04487932_0988 [SMF82493.1]
GH103 (1): SAMN04487932_0893 [SMF81901.1]
GH105 (1): SAMN04487932_4588 [SMF93199.1]
GH127 (1): SAMN04487932_1803 [SMF85827.1]
GH154 (1): SAMN04487932_1248 [SMF83910.1]
GH186 (2): SAMN04487932_3630 [SMF91009.1]; SAMN04487932_4120 [SMF92465.1]
GHnc (2): SAMN04487932_2024 [SMF86529.1]; SAMN04487932_3680 [SMF91136.1]
GT1 (3): SAMN04487932_0285 [SMF77146.1]; SAMN04487932_3396 [SMF90452.1]; SAMN04487932_0284 [SMF77133.1]
GT2 (12): SAMN04487932_2139 [SMF86973.1]; SAMN04487932_0306 [SMF77435.1]; SAMN04487932_0119 [SMF75108.1]; SAMN04487932_2145 [SMF86990.1]; SAMN04487932_2137 [SMF86963.1]; SAMN04487932_2154 [SMF87012.1]; SAMN04487932_3631 [SMF91012.1]; SAMN04487932_1170 [SMF83553.1]; SAMN04487932_0302 [SMF77322.1]; SAMN04487932_1681 [SMF85506.1]; SAMN04487932_1696 [SMF85544.1]; SAMN04487932_1758 [SMF85712.1]
GT4 (6): SAMN04487932_2140 [SMF86976.1]; SAMN04487932_2141 [SMF86979.1]; SAMN04487932_0297 [SMF77296.1]; SAMN04487932_0287 [SMF77163.1]; SAMN04487932_0291 [SMF77225.1]; SAMN04487932_2153 [SMF87010.1]
GT5 (1): SAMN04487932_1630 [SMF85328.1]
GT9 (3): SAMN04487932_2148 [SMF86996.1]; SAMN04487932_2142 [SMF86982.1]; SAMN04487932_2147 [SMF86994.1]
GT17 (1): SAMN04487932_4017 [SMF92184.1]
GT19 (1): SAMN04487932_2844 [SMF88905.1]
GT20 (1): SAMN04487932_0020 [SMF73569.1]
GT26 (1): SAMN04487932_2178 [SMF87106.1]
GT28 (1): SAMN04487932_2747 [SMF88674.1]
GT30 (1): SAMN04487932_2138 [SMF86972.1]
GT35 (2): SAMN04487932_1623 [SMF85313.1]; SAMN04487932_1629 [SMF85325.1]
GT51 (4): SAMN04487932_0650 [SMF80115.1]; SAMN04487932_2807 [SMF88824.1]; SAMN04487932_1604 [SMF85248.1]; SAMN04487932_1431 [SMF84895.1]
GT56 (1): SAMN04487932_2176 [SMF87089.1]
GT83 (1): SAMN04487932_1693 [SMF85538.1]
GT119 (2): SAMN04487932_2746 [SMF88671.1]; SAMN04487932_3230 [SMF90089.1]
GT120 (1): SAMN04487932_2177 [SMF87102.1]
GT121 (1): SAMN04487932_2144 [SMF86988.1]
GTnc (1): SAMN04487932_0304 [SMF77362.1]
PL22 (1): SAMN04487932_1032 [SMF82771.1]
CE4+GH153 (1): SAMN04487932_1169 [SMF83548.1]
CE8 (1): SAMN04487932_3335 [SMF90330.1]
CE9 (2): SAMN04487932_1359 [SMF84564.1]; SAMN04487932_3261 [SMF90161.1]
CE11 (1): SAMN04487932_2753 [SMF88689.1]
AA10+CBM73 (1): SAMN04487932_2528 [SMF88091.1]
CBM34+GH13 (1): SAMN04487932_2963 [SMF89253.1]
CBM48+GH13 (3): SAMN04487932_1632 [SMF85335.1]; SAMN04487932_4192 [SMF92607.1]; SAMN04487932_4194 [SMF92611.1]
CBM50 (4): SAMN04487932_1245 [SMF83886.1]; SAMN04487932_4570 [SMF93181.1]; SAMN04487932_0936 [SMF82279.1]; SAMN04487932_1063 [SMF82987.1]
CBMnc+GH13 (1): SAMN04487932_1633 [SMF85340.1]